A KEGG organism pathway
Organism: Phytobacter sp. MRY16-398 (Prokaryotes > Bacteria > Enterobacteria > Phytobacter)
Derived from the reference map by orthology, which does not show that the pathway is active here.

Reaction sequence 1 (genes listed for only part of it)
Step 1: Tetrahydrofolate <=> 5,10-Methylenetetrahydrofolate. 5,10-Methylenetetrahydrofolate + Glycine + H2O <=> Tetrahydrofolate + L-Serine (R00945, EC 2.1.2.1). Catalysed by glycine hydroxymethyltransferase: glyA (MRY16398_13510).
Step 2: 5,10-Methylenetetrahydrofolate <=> 5,10-Methenyltetrahydrofolate. 5,10-Methylenetetrahydrofolate + NADP+ <=> 5,10-Methenyltetrahydrofolate + NADPH (R01220, EC 1.5.1.5). Catalysed by methylenetetrahydrofolate dehydrogenase (NADP+) / methenyltetrahydrofolate cyclohydrolase: folD (MRY16398_43110).
Step 3: 5,10-Methenyltetrahydrofolate <=> 10-Formyltetrahydrofolate. 5,10-Methenyltetrahydrofolate + H2O <=> 10-Formyltetrahydrofolate + H+ (R01655, EC 3.5.4.9). Catalysed by methylenetetrahydrofolate dehydrogenase (NADP+) / methenyltetrahydrofolate cyclohydrolase: folD.
Step 4: 10-Formyltetrahydrofolate <=> Tetrahydrofolate. Reaction R00943. No gene is listed for this step.

Further reactions
* 5-Methyltetrahydrofolate <=> Tetrahydrofolate. 5-Methyltetrahydrofolate + L-Homocysteine <=> Tetrahydrofolate + L-Methionine (R00946, EC 2.1.1.13). Catalysed by 5-methyltetrahydrofolate--homocysteine methyltransferase: MRY16398_53450.
* Tetrahydrofolate <=> 5,10-Methylenetetrahydrofolate. [Protein]-S8-aminomethyldihydrolipoyllysine + Tetrahydrofolate <=> Dihydrolipoylprotein + 5,10-Methylenetetrahydrofolate + Ammonia (R04125, EC 2.1.2.10). Catalysed by glycine cleavage system T protein (aminomethyltransferase): gcvT (MRY16398_09120).
* 5,10-Methylenetetrahydrofolate <=> Dihydrofolate. dUMP + 5,10-Methylenetetrahydrofolate <=> Dihydrofolate + dTMP (R02101, EC 2.1.1.45). Catalysed by thymidylate synthase: thyA (MRY16398_09920).
* Dihydrofolate <=> Tetrahydrofolate. Tetrahydrofolate + NAD+ <=> Dihydrofolate + NADH + H+ (R00936, EC 1.5.1.3). Catalysed by dihydrofolate reductase: folA (MRY16398_47740); dihydromonapterin reductase / dihydrofolate reductase: MRY16398_23930.
* Dihydrofolate <=> Tetrahydrofolate. Tetrahydrofolate + NADP+ <=> Dihydrofolate + NADPH + H+ (R00939, EC 1.5.1.3). Catalysed by dihydrofolate reductase: folA; dihydromonapterin reductase / dihydrofolate reductase: MRY16398_23930.
* 5,10-Methylenetetrahydrofolate => 5-Methyltetrahydrofolate. 5-Methyltetrahydrofolate + NAD+ <=> 5,10-Methylenetetrahydrofolate + NADH + H+ (R07168, EC 1.5.1.54). Catalysed by methylenetetrahydrofolate reductase (NADH): metF (MRY16398_55070).
* 5,10-Methenyltetrahydrofolate => Folinic acid. Folinic acid <=> 5,10-Methenyltetrahydrofolate + H2O (R02300, EC 2.1.2.10). Catalysed by glycine cleavage system T protein (aminomethyltransferase): gcvT.
* Folinic acid => 5,10-Methenyltetrahydrofolate. ATP + Folinic acid + H+ <=> ADP + Orthophosphate + 5,10-Methenyltetrahydrofolate (R02301, EC 6.3.3.2). Catalysed by 5-formyltetrahydrofolate cyclo-ligase: MRY16398_09050.
* 5,10-Methenyltetrahydrofolate => Tetrahydrofolate. 5'-Phosphoribosylglycinamide + 5,10-Methenyltetrahydrofolate + H2O <=> 5'-Phosphoribosyl-N-formylglycinamide + Tetrahydrofolate (R04326, EC 2.1.2.2). Catalysed by phosphoribosylglycinamide formyltransferase 1: purN (MRY16398_14170).
* 10-Formyltetrahydrofolate => Tetrahydrofolate. 10-Formyltetrahydrofolate + H2O <=> Formate + Tetrahydrofolate (R00944, EC 3.5.1.10). Catalysed by formyltetrahydrofolate deformylase: purU (MRY16398_30930).
* 10-Formyltetrahydrofolate => Tetrahydrofolate. L-Methionyl-tRNA + 10-Formyltetrahydrofolate <=> Tetrahydrofolate + N-Formylmethionyl-tRNA (R03940, EC 2.1.2.9). Catalysed by methionyl-tRNA formyltransferase: fmt (MRY16398_04970).
* 10-Formyltetrahydrofolate <=> Tetrahydrofolate. 10-Formyltetrahydrofolate + 5'-Phosphoribosylglycinamide <=> Tetrahydrofolate + 5'-Phosphoribosyl-N-formylglycinamide (R04325, EC 2.1.2.2). Catalysed by phosphoribosylglycinamide formyltransferase 1: purN.
* 10-Formyltetrahydrofolate <=> Tetrahydrofolate. 10-Formyltetrahydrofolate + 1-(5'-Phosphoribosyl)-5-amino-4-imidazolecarboxamide <=> Tetrahydrofolate + 1-(5'-Phosphoribosyl)-5-formamido-4-imidazolecarboxamide (R04560, EC 2.1.2.3). Catalysed by phosphoribosylaminoimidazolecarboxamide formyltransferase / IMP cyclohydrolase: purH (MRY16398_53540).
* Folate => Tetrahydrofolate. Tetrahydrofolate + 2 NAD+ <=> Folate + 2 NADH + 2 H+ (R00937, EC 1.5.1.3). Catalysed by dihydrofolate reductase: folA.
* Folate => Tetrahydrofolate. Tetrahydrofolate + 2 NADP+ <=> Folate + 2 NADPH + 2 H+ (R00940, EC 1.5.1.3). Catalysed by dihydrofolate reductase: folA.
* Folate <=> Dihydrofolate. Dihydrofolate + NAD+ <=> Folate + NADH + H+ (R02235, EC 1.5.1.3). Catalysed by dihydrofolate reductase: folA.
* Folate <=> Dihydrofolate. Dihydrofolate + NADP+ <=> Folate + NADPH + H+ (R02236, EC 1.5.1.3). Catalysed by dihydrofolate reductase: folA.

Name of this pathway: One carbon pool by folate - Phytobacter sp. MRY16-398
KEGG pathway mety00670
Class: Metabolism > Metabolism of cofactors and vitamins

Modules complete in this genome
* Tetrahydrofolate biosynthesis, GTP => THF (M00126)
* Cysteine biosynthesis, homocysteine + serine => cysteine (M00338)
* Glycine cleavage system (M00621)
